A KEGG organism pathway
Organism: Pukyongiella litopenaei (Prokaryotes > Bacteria > Alphaproteobacteria > Pukyongiella)
The steps and any description are KEGG's general ones. This genome's genes are matched to them by orthology.

[Reaction sequence 1]
1) L-Tyrosine <=> 3-(4-Hydroxyphenyl)pyruvate. L-Tyrosine + 2-Oxoglutarate <=> 3-(4-Hydroxyphenyl)pyruvate + L-Glutamate (R00734, EC 2.6.1.1, 2.6.1.9). Catalysed by aspartate aminotransferase: C6Y53_01660, C6Y53_06760; aspartate aminotransferase: C6Y53_14895; histidinol-phosphate aminotransferase: C6Y53_02410, C6Y53_03740.
2) 3-(4-Hydroxyphenyl)pyruvate => Homogentisate. 3-(4-Hydroxyphenyl)pyruvate + Oxygen <=> Homogentisate + CO2 (R02521, EC 1.13.11.27). Catalysed by 4-hydroxyphenylpyruvate dioxygenase: hppD (C6Y53_00945).
3) Homogentisate => 4-Maleylacetoacetate. Homogentisate + Oxygen <=> 4-Maleylacetoacetate (R02519, EC 1.13.11.5). Catalysed by homogentisate 1,2-dioxygenase: C6Y53_03515.
4) 4-Maleylacetoacetate <=> 4-Fumarylacetoacetate (R03181, EC 5.2.1.2). Catalysed by maleylacetoacetate isomerase: maiA (C6Y53_03540).
5) 4-Fumarylacetoacetate => Acetoacetate + Fumarate. Acetoacetate + Fumarate <=> 4-Fumarylacetoacetate + H2O (R01364, EC 3.7.1.2). Catalysed by fumarylacetoacetase: fahA (C6Y53_03520).

[Further reactions]
* 3,4-Dihydroxy-L-phenylalanine => Dopamine. 3,4-Dihydroxy-L-phenylalanine <=> Dopamine + CO2 (R02080, EC 4.1.1.28). Catalysed by aromatic-L-amino-acid/L-tryptophan decarboxylase: C6Y53_05615, C6Y53_07310.
* L-Tyrosine => Tyramine. L-Tyrosine <=> Tyramine + CO2 (R00736, EC 4.1.1.28). Catalysed by aromatic-L-amino-acid/L-tryptophan decarboxylase: C6Y53_05615, C6Y53_07310.
* 3-Fumarylpyruvate => Pyruvate + Fumarate. 3-Fumarylpyruvate + H2O <=> Fumarate + Pyruvate (R01085, EC 3.7.1.20). Catalysed by fumarylpyruvate hydrolase: C6Y53_08880.
* 4-Hydroxyphenylacetate => 3,4-Dihydroxyphenylacetate. 4-Hydroxyphenylacetate + Oxygen + NADH + H+ <=> 3,4-Dihydroxyphenylacetate + NAD+ + H2O (R02698, EC 1.14.14.9). Catalysed by 4-hydroxyphenylacetate 3-monooxygenase: C6Y53_07030.
* 2-Hydroxyhepta-2,4-dienedioate => 2,4-Dihydroxyhept-2-enedioate. 2-Hydroxyhepta-2,4-dienedioate + H2O <=> 2,4-Dihydroxyhept-2-enedioate (R06897, EC 4.2.1.-). Catalysed by 2-oxo-hept-3-ene-1,7-dioate hydratase: hpaH (C6Y53_10935).
* 2,4-Dihydroxyhept-2-enedioate => Succinate semialdehyde. Succinate semialdehyde + Pyruvate <=> 2,4-Dihydroxyhept-2-enedioate (R01647, EC 4.1.2.52). Catalysed by 4-hydroxy-2-oxoheptanedioate aldolase: C6Y53_10930.
* Succinate semialdehyde => Succinate. Succinate semialdehyde + NAD+ + H2O <=> Succinate + NADH + H+ (R00713, EC 1.2.1.16). Catalysed by succinate-semialdehyde dehydrogenase / glutarate-semialdehyde dehydrogenase: C6Y53_08975, C6Y53_19835.
* Succinate semialdehyde => Succinate. Succinate semialdehyde + NADP+ + H2O <=> Succinate + NADPH + H+ (R00714, EC 1.2.1.16, 1.2.1.79). Catalysed by succinate-semialdehyde dehydrogenase / glutarate-semialdehyde dehydrogenase: C6Y53_08975, C6Y53_19835.
* 2-Oxohept-3-enedioate => 2,4-Dihydroxyhept-2-enedioate. 2-Oxohept-3-enedioate + H2O <=> 2,4-Dihydroxyhept-2-enedioate (R04132, EC 4.2.1.-). Catalysed by 2-oxo-hept-3-ene-1,7-dioate hydratase: hpaH.
* 3-Hydroxyphenylacetate => 3,4-Dihydroxyphenylacetate. 3-Hydroxyphenylacetate + Oxygen + NADH + H+ <=> 3,4-Dihydroxyphenylacetate + NAD+ + H2O (R03299, EC 1.14.14.9). Catalysed by 4-hydroxyphenylacetate 3-monooxygenase: C6Y53_07030.
* 3,4-Dihydroxyphenylethyleneglycol <=> 3,4-Dihydroxymandelaldehyde. 3,4-Dihydroxyphenylethyleneglycol + NAD+ <=> 3,4-Dihydroxymandelaldehyde + NADH + H+ (R04880, EC 1.1.1.1). Catalysed by S-(hydroxymethyl)glutathione dehydrogenase / alcohol dehydrogenase: C6Y53_05690.

Name of this pathway: Tyrosine metabolism - Pukyongiella litopenaei
KEGG pathway thas00350
Class: Metabolism > Amino acid metabolism
